One subsystem of 16bestgem Pylaiella littoralis, a genome-scale metabolic model of Pylaiella littoralis: 3 reactions and 6 genes.

1. ATP:1D-myo-inositol-3,4,5,6-tetrakisphosphate 1-phosphotransferase
   D-myo-inositol (3,4,5,6)-tetrakisphosphate + ATP <-> H+ + D-myo-inositol 1,3,4,5,6-pentakisphosphate + ADP  (cytosol)
   Genes: (P_littoralis_Contig217_77_2) or (P_littoralis_Contig18_123_3)

2. ATP:1D-myo-inositol 1,3,4,5,6-pentakisphosphate 2-phosphotransferase
   ATP + D-myo-inositol 1,3,4,5,6-pentakisphosphate -> ADP + phytate + H+  (cytosol)
   Genes: (P_littoralis_Contig305_68_1) or (P_littoralis_Contig118_76_3)

3. 1D-myo-inositol-3-phosphate lyase (isomerizing)
   D-glucopyranose 6-phosphate -> 1D-myo-inositol 3-monophosphate  (cytosol)
   Genes: (P_littoralis_Contig750_32_1) or (P_littoralis_Contig127_16_1)

Subsystem: 1D-myo-inositol hexakisphosphate biosynthesis III (Spirodela polyrrhiza)